Histidine metabolism - Sanguibacter biliveldensis
KEGG pathway sbil00340
Organism: Sanguibacter biliveldensis (Prokaryotes > Bacteria > Actinomycetota > Sanguibacter)
Derived from the reference map by orthology, which does not show that the pathway is active here.
Only part of this genome's gene assignments is listed here.
Class: Metabolism > Amino acid metabolism

## Histidine biosynthesis, PRPP => histidine (module M00026, partly present)
Step 1: 5-Phospho-alpha-D-ribose 1-diphosphate <=> 1-(5-Phospho-D-ribosyl)-ATP. 1-(5-Phospho-D-ribosyl)-ATP + Diphosphate <=> ATP + 5-Phospho-alpha-D-ribose 1-diphosphate (R01071, EC 2.4.2.17). Catalysed by ATP phosphoribosyltransferase: hisG (SANBI_001765).
Step 2: 1-(5-Phospho-D-ribosyl)-ATP => Phosphoribosyl-AMP. 1-(5-Phospho-D-ribosyl)-ATP + H2O <=> Phosphoribosyl-AMP + Diphosphate (R04035, EC 3.6.1.31). Catalysed by phosphoribosyl-ATP pyrophosphohydrolase: SANBI_001764.
Step 3: Phosphoribosyl-AMP => 5-(5-Phospho-D-ribosylaminoformimino)-1-(5-phosphoribosyl)-imidazole-4-carboxamide. Reaction R04037.
Step 4: 5-(5-Phospho-D-ribosylaminoformimino)-1-(5-phosphoribosyl)-imidazole-4-carboxamide <=> N-(5'-Phospho-D-1'-ribulosylformimino)-5-amino-1-(5''-phospho-D-ribosyl)-4-imidazolecarboxamide (R04640, EC 5.3.1.16). Catalysed by phosphoribosyl isomerase A: priA (SANBI_002205).
Step 5: N-(5'-Phospho-D-1'-ribulosylformimino)-5-amino-1-(5''-phospho-D-ribosyl)-4-imidazolecarboxamide => D-erythro-1-(Imidazol-4-yl)glycerol 3-phosphate. N-(5'-Phospho-D-1'-ribulosylformimino)-5-amino-1-(5''-phospho-D-ribosyl)-4-imidazolecarboxamide + L-Glutamine <=> D-erythro-1-(Imidazol-4-yl)glycerol 3-phosphate + 1-(5'-Phosphoribosyl)-5-amino-4-imidazolecarboxamide + L-Glutamate (R04558, EC 4.3.2.10). Catalysed by imidazole glycerol-phosphate synthase subunit HisF: hisF (SANBI_002039); imidazole glycerol-phosphate synthase subunit HisH: hisH (SANBI_002206).
Step 6: D-erythro-1-(Imidazol-4-yl)glycerol 3-phosphate => 3-(Imidazol-4-yl)-2-oxopropyl phosphate. D-erythro-1-(Imidazol-4-yl)glycerol 3-phosphate <=> 3-(Imidazol-4-yl)-2-oxopropyl phosphate + H2O (R03457, EC 4.2.1.19). Catalysed by imidazoleglycerol-phosphate dehydratase: hisB (SANBI_002208).
Step 7: 3-(Imidazol-4-yl)-2-oxopropyl phosphate <=> L-Histidinol phosphate. L-Histidinol phosphate + 2-Oxoglutarate <=> 3-(Imidazol-4-yl)-2-oxopropyl phosphate + L-Glutamate (R03243, EC 2.6.1.9). Catalysed by histidinol-phosphate aminotransferase: SANBI_002209, hisC (SANBI_003509).
Step 8: L-Histidinol phosphate => L-Histidinol. L-Histidinol phosphate + H2O <=> L-Histidinol + Orthophosphate (R03013, EC 3.1.3.15). Catalysed by histidinol-phosphatase: hisN (SANBI_000930).
Step 9: L-Histidinol => L-Histidinal. L-Histidinol + NAD+ <=> L-Histidinal + NADH + H+ (R03012, EC 1.1.1.23). Catalysed by histidinol dehydrogenase: hisD (SANBI_002220).
Step 10: L-Histidinal => L-Histidine. L-Histidinal + H2O + NAD+ <=> L-Histidine + NADH + H+ (R01163, EC 1.1.1.23). Catalysed by histidinol dehydrogenase: hisD.
